3-deoxy-D-manno-octulosonate biosynthesis in Legionella longbeachae NSW150

Class: Carbohydrate biosynthesis. Proteins placed by automatic annotation (unreviewed entries).

Sub-pathway: 3-deoxy-D-manno-octulosonate from D-ribulose 5-phosphate
Step 2 of 3: 3-deoxy-8-phosphooctulonate synthase (EC 2.5.1.55). Genes: kdsA (LLO_1040, D3HR65)
  D-arabinose 5-phosphate + phosphoenolpyruvate + H2O = 3-deoxy-alpha-D-manno-2-octulosonate-8-phosphate + phosphate [RHEA:14053]
